Organism: Tetrabaena socialis. Proteins placed by automatic annotation (unreviewed entries).

Member: mRNA 5'-phosphatase (EC 3.6.1.74); mRNA (guanine-N(7))-methyltransferase (EC 2.1.1.56). Genes: TSOC_000469 (A0A2J8AJA9)
  a 5'-end triphospho-ribonucleoside in mRNA + H2O = a 5'-end diphospho-ribonucleoside in mRNA + phosphate + H(+) [RHEA:67004]
  a 5'-end (5'-triphosphoguanosine)-ribonucleoside in mRNA + S-adenosyl-L-methionine = a 5'-end (N(7)-methyl 5'-triphosphoguanosine)-ribonucleoside in mRNA + S-adenosyl-L-homocysteine [RHEA:67008]

Pathway: mRNA capping (mrna processing) in Tetrabaena socialis.
